Receptor: gucy2c
Organism: Xenopus tropicalis

Ligands in cell-cell communication lists:
guca2a: listed by ConnectomeDB2025; inferred from the human pair; PMID 10601865, 11889121, 1346555